PpGpp biosynthesis in Azomonas agilis

Class: Purine metabolism. Proteins placed by automatic annotation (unreviewed entries).

Sub-pathway: ppGpp from GDP
Step 1 of 1: guanosine-3',5'-bis(diphosphate) 3'-diphosphatase (EC 3.1.7.2). Genes: LX59_01768 (A0A562IKK9)
  guanosine 3',5'-bis(diphosphate) + H2O = GDP + diphosphate + H(+) [RHEA:14253]
